One subsystem of AGORA2 Staphylococcus xylosus DMB3 Bh1, a genome-scale metabolic model of Staphylococcus xylosus DMB3 Bh1, version 2.01: 11 reactions and 12 genes.

1. acyl-carrier protein synthase, EC 2.7.8.7
   apoprotein + CoA → acyl carrier protein + H+ + adenosine 3,5-bismonophosphate(4-)  (cytosol)
   Genes: g.245259.CDS.28 or g.245259.CDS.367
   MetaNetX MNXR81542

2. 2 dehydropantoate formaldehyde lyase 3 methyl 2 oxobutanoate forming
   2-Dehydropantoate ⇌ 3-methyl-2-oxobutanoate + formaldehyde  (cytosol)
   Genes: g.245259.CDS.1747
   MetaNetX MNXR7147

3. 3-methyl-2-oxobutanoate hydroxymethyltransferase, EC 2.1.2.11
   3-methyl-2-oxobutanoate + H2O + 5,10-Methylenetetrahydrofolate → 2-Dehydropantoate + 5,6,7,8-Tetrahydrofolate  (cytosol)
   Genes: g.245259.CDS.988 or g.245259.CDS.1747
   MetaNetX MNXR3626

4. 2 dehydropantoate 2 reductase, EC 1.1.1.169
   2-Dehydropantoate + H+ + NADPH ⇌ NADP+ + (R)-Pantoate  (cytosol)
   Genes: g.245259.CDS.204 or (g.245259.CDS.531 or g.245259.CDS.967) or (g.245259.CDS.967 or g.245259.CDS.531)
   MetaNetX MNXR1788

5. pantothenate synthase, EC 6.3.2.1
   beta-alanine + ATP + (R)-Pantoate → AMP + H+ + (R)-Pantothenate + Diphosphate  (cytosol)
   Genes: g.245259.CDS.846
   MetaNetX MNXR4088

6. Pantothenate Kinase, EC 2.7.1.33
   ATP + (R)-Pantothenate → D-4-Phosphopantothenate + ADP + H+  (cytosol)
   Genes: g.245259.CDS.892
   Rhea 16376; KEGG R03018; MetaNetX MNXR103050

7. Phosphopantothenate-Cysteine Ligase, EC 6.3.2.-, 6.3.2.5
   D-4-Phosphopantothenate + ATP + L-cysteine → N-((R)-4-Phosphopantothenoyl)-L-cysteine + AMP + H+ + Diphosphate  (cytosol)
   Genes: g.245259.CDS.1404
   Rhea 25159; KEGG R04230; MetaNetX MNXR103120

8. Phosphopantothenoylcysteine Decarboxylase, EC 4.1.1.36
   N-((R)-4-Phosphopantothenoyl)-L-cysteine + H+ → CO2 + Pantetheine 4-phosphate  (cytosol)
   Genes: g.245259.CDS.1404 and g.245259.CDS.1404
   Rhea 16796; KEGG R03269; MetaNetX MNXR103098

9. Phosphopantetheine Adenylyltransferase (Ec 2.7.7.3)
   ATP + H+ + Pantetheine 4-phosphate → Dephospho-CoA + Diphosphate  (cytosol)
   Genes: g.245259.CDS.1591
   MetaNetX MNXR4514

10. Dephospho Coenzyme A Kinase, EC 2.7.1.24
   ATP + Dephospho-CoA → ADP + CoA + H+  (cytosol)
   Genes: g.245259.CDS.1957
   Rhea 18248; KEGG R00130; MetaNetX MNXR97762

11. (R)-4-Phosphopantothenate:L-Cysteine Ligase Ec:6.3.2.5
   D-4-Phosphopantothenate + CTP + L-cysteine → N-((R)-4-Phosphopantothenoyl)-L-cysteine + CMP + H+ + Diphosphate  (cytosol)
   Genes: g.245259.CDS.1404
   MetaNetX MNXR4400

Subsystem: CoA synthesis